Pathway: Pinene, camphor and geraniol degradation - Acinetobacter tandoii
KEGG pathway atn00907
Organism: Acinetobacter tandoii (Prokaryotes > Bacteria > other Gammaproteobacteria > Acinetobacter)
Genes are placed on KEGG's reference pathway by orthology. The organism may not use every step.
Class: Metabolism > Metabolism of terpenoids and polyketides

## Reactions
* Geraniol => Geranial. Geraniol + NADP+ <=> Geranial + NADPH + H+ (R03581, EC 1.1.1.183). Catalysed by alcohol/geraniol dehydrogenase (NADP+): FM020_16205.
* 3-Hydroxy-3-(4-methylpent-3-en-1-yl)glutaryl-CoA => 7-Methyl-3-oxo-6-octenoyl-CoA. 3-Hydroxy-3-(4-methylpent-3-en-1-yl)glutaryl-CoA <=> 7-Methyl-3-oxo-6-octenoyl-CoA + Acetate (R08090, EC 4.1.3.4). Catalysed by hydroxymethylglutaryl-CoA lyase: FM020_07985.
* 7-Methyl-3-oxo-6-octenoyl-CoA => 5-Methylhex-4-enoyl-CoA. 7-Methyl-3-oxo-6-octenoyl-CoA + CoA <=> 5-Methylhex-4-enoyl-CoA + Acetyl-CoA (R08091, EC 2.3.1.16). Catalysed by acetyl-CoA acyltransferase: fadA (FM020_14530).
* (2E)-5-Methylhexa-2,4-dienoyl-CoA => 3-Hydroxy-5-methylhex-4-enoyl-CoA. (2E)-5-Methylhexa-2,4-dienoyl-CoA + H2O <=> 3-Hydroxy-5-methylhex-4-enoyl-CoA (R08093, EC 4.2.1.17). Catalysed by enoyl-CoA hydratase: FM020_02935, FM020_00240; 3-hydroxyacyl-CoA dehydrogenase / enoyl-CoA hydratase / 3-hydroxybutyryl-CoA epimerase: FM020_12940; 3-hydroxyacyl-CoA dehydrogenase / enoyl-CoA hydratase / 3-hydroxybutyryl-CoA epimerase / enoyl-CoA isomerase: fadB (FM020_14525).
* 3-Hydroxy-5-methylhex-4-enoyl-CoA => 5-Methyl-3-oxo-4-hexenoyl-CoA. 3-Hydroxy-5-methylhex-4-enoyl-CoA + NAD+ <=> 5-Methyl-3-oxo-4-hexenoyl-CoA + NADH + H+ (R08094, EC 1.1.1.35). Catalysed by 3-hydroxyacyl-CoA dehydrogenase: FM020_09920; 3-hydroxyacyl-CoA dehydrogenase / enoyl-CoA hydratase / 3-hydroxybutyryl-CoA epimerase: FM020_12940; 3-hydroxyacyl-CoA dehydrogenase / enoyl-CoA hydratase / 3-hydroxybutyryl-CoA epimerase / enoyl-CoA isomerase: fadB.
* 5-Methyl-3-oxo-4-hexenoyl-CoA => 3-Methylcrotonyl-CoA. 5-Methyl-3-oxo-4-hexenoyl-CoA + CoA <=> 3-Methylcrotonyl-CoA + Acetyl-CoA (R08095, EC 2.3.1.16). Catalysed by acetyl-CoA acyltransferase: fadA.
* cis-2-Methyl-5-isopropylhexa-2,5-dienoyl-CoA => 3-Hydroxy-2,6-dimethyl-5-methylene-heptanoyl-CoA. cis-2-Methyl-5-isopropylhexa-2,5-dienoyl-CoA + H2O <=> 3-Hydroxy-2,6-dimethyl-5-methylene-heptanoyl-CoA (R06411, EC 4.2.1.17). Catalysed by enoyl-CoA hydratase: FM020_02935, FM020_00240; 3-hydroxyacyl-CoA dehydrogenase / enoyl-CoA hydratase / 3-hydroxybutyryl-CoA epimerase: FM020_12940; 3-hydroxyacyl-CoA dehydrogenase / enoyl-CoA hydratase / 3-hydroxybutyryl-CoA epimerase / enoyl-CoA isomerase: fadB.
* trans-2-Methyl-5-isopropylhexa-2,5-dienoyl-CoA => 3-Hydroxy-2,6-dimethyl-5-methylene-heptanoyl-CoA. trans-2-Methyl-5-isopropylhexa-2,5-dienoyl-CoA + H2O <=> 3-Hydroxy-2,6-dimethyl-5-methylene-heptanoyl-CoA (R06412, EC 4.2.1.17). Catalysed by enoyl-CoA hydratase: FM020_02935, FM020_00240; 3-hydroxyacyl-CoA dehydrogenase / enoyl-CoA hydratase / 3-hydroxybutyryl-CoA epimerase: FM020_12940; 3-hydroxyacyl-CoA dehydrogenase / enoyl-CoA hydratase / 3-hydroxybutyryl-CoA epimerase / enoyl-CoA isomerase: fadB.
* Nerol => cis-Citral. Nerol + NADP+ <=> cis-Citral + NADPH + H+ (R08083, EC 1.1.1.183). Catalysed by alcohol/geraniol dehydrogenase (NADP+): FM020_16205.
* Citronellate => Citronellyl-CoA. Citronellate + CoA + ATP <=> Citronellyl-CoA + AMP + Diphosphate (R08088, EC 6.2.1.-). Catalysed by citronellyl-CoA synthetase: FM020_14025.
